# Cationic antimicrobial peptide (CAMP) resistance - Dactylosporangium vinaceum NRRL B-16297
KEGG pathway dvc01503
Organism: Dactylosporangium vinaceum NRRL B-16297 (Prokaryotes > Bacteria > Actinomycetota > Dactylosporangium)
Derived from the reference map by orthology, which does not show that the pathway is active here.
Class: Human Diseases > Drug resistance: antimicrobial

## Genes
Dvina_53825: N-acetylmuramoyl-L-alanine amidase [K01448; EC 3.5.1.28]
Dvina_53350: peptidylprolyl isomerase [K03767; EC 5.2.1.8]
